Phosphatidylethanolamine biosynthesis in Halomonas lysinitropha

Class: Phospholipid metabolism. Proteins placed by automatic annotation (unreviewed entries).

Sub-pathway: phosphatidylethanolamine from CDP-diacylglycerol
Step 2 of 2: phosphatidylserine decarboxylase (EC 4.1.1.65). Genes: psd (HALO32_01441, A0A5K1I1K6)
  a 1,2-diacyl-sn-glycero-3-phospho-L-serine + H(+) = a 1,2-diacyl-sn-glycero-3-phosphoethanolamine + CO2 [RHEA:20828]
